Phospholipid biosynthesis in Dongshaea marina DM2

Genome GCF_003072645.1 (Gammaproteobacteria); 7 of 8 orthologous groups present.

- PlsB, Glycerol-3-phosphate O-acyltransferase (COG2937; EC 2.3.1.15): DB847_RS02415 (WP_199911821.1, 376 aa)
- PlsC, 1-acyl-sn-glycerol-3-phosphate acyltransferase (COG0204; EC 2.3.1.51): DB847_RS14750 (WP_108651384.1, 1159 aa), DB847_RS17355 (WP_108651837.1, 944 aa), DB847_RS19250 (WP_108653027.1, 251 aa), DB847_RS21655 (WP_108652528.1, 305 aa), DB847_RS23560 (WP_108652857.1, 255 aa)
- CdsA, CDP-diglyceride synthetase (COG0575; EC 2.7.7.41): DB847_RS18660 (WP_159084744.1, 284 aa)
- Cls, Phosphatidylserine/phosphatidylglycerophosphate/cardiolipin synthase (COG1502; EC 2.7.8.8): DB847_RS03890 (WP_108649538.1, 550 aa), DB847_RS15115 (WP_234418411.1, 495 aa), DB847_RS17180 (WP_108651805.1, 336 aa), DB847_RS19280 (WP_199911634.1, 414 aa), DB847_RS21960 (WP_108652585.1, 449 aa)
- Psd, Phosphatidylserine decarboxylase (COG0688; EC 4.1.1.65): DB847_RS10385 (WP_159084525.1, 385 aa), DB847_RS19670 (WP_108652220.1, 286 aa)
- PgsA, Phosphatidylglycerophosphate synthase (COG0558; EC 2.7.8.5): DB847_RS06835 (WP_108650005.1, 200 aa), DB847_RS14195 (WP_108651291.1, 182 aa)
- PgpB, Membrane-associated phospholipid phosphatase (COG0671; EC 3.1.3.27): DB847_RS00785 (WP_234418476.1, 142 aa), DB847_RS15560 (WP_108651520.1, 259 aa)
Not found in this genome: PgpA (COG1267)
